Pathway: Cationic antimicrobial peptide (CAMP) resistance - Francisella philomiragia GA01-2794
KEGG pathway fpz01503
Organism: Francisella philomiragia GA01-2794 (Prokaryotes > Bacteria > other Gammaproteobacteria > Francisella)
Derived from the reference map by orthology, which does not show that the pathway is active here.
Class: Human Diseases > Drug resistance: antimicrobial

[Interactions and regulation (reference wiring, genes placed by orthology)]
  LA55_1881 [acrA] binds LA55_1882 [acrB].
  The complex of LA55_1881 [acrA] + LA55_1882 [acrB] binds LA55_1996 [tolC].
  lpxA activates KDO2-lipid A.

[Genes]
  LA55_60: hypothetical protein [K03760; EC 2.7.8.43]
  LA55_1881: efflux transporter, RND family, MFP subunit [K03585]
  LA55_1882: acrB/AcrD/AcrF family protein [K18138]
  LA55_1996: outer membrane efflux family protein [K12340]
  lpxA (LA55_1711): acyl-[acyl-carrier-protein]-UDP-N-acetylglucosamine O-acyltransferase [K00677; EC 2.3.1.129]
